Chromatin organisation > DNA methylation > RNA-directed DNA methylation (RdDM) pathway > ribonuclease (RTL2)
Davidia involucrata, MapMan bin assignment (PLAZA 5.0)

Identifier: 12.5.1.12
Parent bin: Chromatin organisation > DNA methylation > RNA-directed DNA methylation (RdDM) pathway

Genes assigned to this bin (1):
- Dinv40784
